Regulation of actin cytoskeleton - Oreochromis niloticus (Nile tilapia)
KEGG pathway onl04810
Organism: Oreochromis niloticus (Nile tilapia) (Eukaryotes > Animals > Fishes > other Teleostei)
Derived from the reference map by orthology, which does not show that the pathway is active here.
Class: Cellular Processes > Cell motility

## Interactions and regulation (reference wiring, genes placed by orthology)
  Key: -> activation, -| inhibition, => induced expression, =| repressed expression, --- binding, -+- dissociation, ..> indirect effect, -/- lost interaction, ... state change.
  1-Acyl-sn-glycerol 3-phosphate -> lpar1/lpar2a/100693650 [LPAR2]
  lpar1/lpar2a/100693650 [LPAR2] -> gna12a/gna13b/100712037 [GNA13]
  gna12a/gna13b/100712037 [GNA13] -> arhgef1/arhgef12a
  arhgef1/arhgef12a -> rhoca group (rhoca, rhoaa, rhoab, 100696538 [RHOA], 100710477 [RHOA])
  rhoca group -> rock1/rock2a/100701417 [ROCK2]; diaph1/diaph2
  rhoca group -| rac1a group (rac1a, rac2, rac3b, 100696401 [RAC1], 106096418 [RAC1], 100697553 [RAC1], 100696834 [RAC1])
  rac1a group -> iqgap1/iqgap3/iqgap2; baiap2a/baiap2b/zgc:158689; pak1 group (pak1, pak2b, pak4, pak5, pak6, pak6b, 100710923 [PAK2], 100690197 [PAK3])
  rac1a group -| the complex of abi2b/100698414 [ABI2] + nckap1l/nckap1 + cyfip2/cyfip1
  pak1 group phosphorylates arhgef6/arhgef7a/100696931 [ARHGEF7] and limk1a/limk2/100704692 [LIMK1]
  pak1 group -| mylka group (mylka, mylk4b, mylk4a, 100704596 [MYLK], 100690170 [MYLK], 100704504 [MYLK]) (phosphorylation)
  arhgef6/arhgef7a/100696931 [ARHGEF7] -> git1; rac1a group
  arhgef6/arhgef7a/100696931 [ARHGEF7] -| arhgef1/arhgef12a
  git1 -| pxnb/100706266 [PXN]
  mylka group phosphorylates myl2a group (myl2a, myl2b, myl7, myl9b, myl12.2, mylpfa, mylpfb, 106098660 [MYL7], 100710463 [MYL12])
  limk1a/limk2/100704692 [LIMK1] -| cfl2/cfl1l/cfl1 (phosphorylation)
  the complex of abi2b/100698414 [ABI2] + nckap1l/nckap1 + cyfip2/cyfip1 -| the complex of wasf1 + brk1
  the complex of wasf1 + brk1 -> actr2b group (actr2b, actr3b, arpc1a, arpc1b, arpc2, arpc3, arpc4, arpc5b, zgc:101810, 100699229 [ACTR3], 100711948 [ACTR3], zgc:86896, 100702706 [ARPC4], 100702953 [ARPC5])
  baiap2a/baiap2b/zgc:158689 -> wasf2
  wasf2 -> actr2b group
  rock1/rock2a/100701417 [ROCK2] -> myl2a group
  rock1/rock2a/100701417 [ROCK2] phosphorylates slc9a1a/slc9a1b/109196493 [SLC9A1], pip5k1ca group (pip5k1ca, pip5k1ab, pip5k1bb, pip5k1ba, pip4k2aa, pip4k2ca, pip4k2b, pikfyve, 100711435 [PIP5K], 100711950 [PIP5K], 100705399 [PIP4K2]) and limk1a/limk2/100704692 [LIMK1]
  rock1/rock2a/100701417 [ROCK2] -| ppp1caa group (ppp1caa, ppp1cab, ppp1cc, zmp:0000001167, ppp1r12a, ppp1r12b, ppp1r12c, 100692155 [PPP1C], 100692170 [PPP1C], 109196021 [PPP1C]) (phosphorylation)
  pip5k1ca group is linked to vcl/100707163 [VCL] and actn1/actn4 via 1-Phosphatidyl-D-myo-inositol 4,5-bisphosphate/1-Phosphatidyl-1D-myo-inositol 3,4-bisphosphate
  slc9a1a/slc9a1b/109196493 [SLC9A1] -> ezrb group (ezrb, ezra, msna, 100697050 [RDX], 100691947 [RDX], 100702004 [MSN])
  ppp1caa group -| myl2a group (dephosphorylation)
  diaph1/diaph2 -> pfn1/pfn2/100707144 [PFN]
  cxcl12a/cxcl12b -> cxcr4/100693032 [CXCR4]
  cxcr4/100693032 [CXCR4] -> gna12a/gna13b/100712037 [GNA13]
  f2 -> f2r group (f2r, 100695510 [F2R], 100695247 [F2R], 100702757 [F2R], 106096766 [F2R])
  f2r group -> gna12a/gna13b/100712037 [GNA13]
  ins/insb -> egfra group (egfra, fgfr1a, fgfr2, fgfr3, fgfr4, pdgfra, pdgfrb, 100711613 [EGFR], 106097625 [EGFR], 100695445 [EGFR], 100707841 [FGFR1], si:ch211-167j9.5, 100708380 [FGFR1], 100709470 [PDGFRB])
  egfra group -> sos2/sos1
  sos2/sos1 -> hras group (hras, kras, rras, rras2, mrasa, zgc:55558)
  hras group -> araf group (araf, braf, raf1a, mos); pik3ca group (pik3ca, pik3cd, pik3cb, pik3r2, pik3r1, pik3r3b, zgc:158659, 100706609 [PIK3CA_B_D], 100710015 [PIK3R1_2_3], 100709733 [PIK3R1_2_3], 100708273 [PIK3R1_2_3]); arhgef6
  araf group phosphorylates map2k1/map2k2a/map2k2b
  map2k1/map2k2a/map2k2b phosphorylates mapk3/mapk1
  mapk3/mapk1 -| rock1/rock2a/100701417 [ROCK2] (phosphorylation)
  arhgef6 -> rac1a group
  egf group (egf, fgf1a, fgf1, fgf2, fgf22, fgf20a, fgf16, fgf24, fgf8b, fgf18a, fgf17, fgf10b, fgf5, fgf10a, fgf20b, fgf7, fgf3, fgf4, fgf8a, fgf6, fgf19, fgf21, fgf23, pdgfaa, pdgfab, pdgfd, pdgfc, 100708453 [FGF], 100707945 [FGF], 102078062 [FGF23], 100712331 [PDGFB]) -> egfra group
  fn1a/fn1b -> itga1 group (itga1, itga2.2, itga2b, itga3b, itga4, itga5, itga6b, itga6a, itga7, itga8, itga9, itga10, itga11a, itgav, itgb3b, itgb4, itgb5, itgb6, itgb8, 100705213 [ITGA3], 100696606 [ITGA5], 100704787 [ITGA6], 100691061 [ITGA11], 100708169 [ITGAL], 109202376 [ITGAL], 100708437 [ITGAL], 100709660 [ITGAM], 102082286 [ITGAM], 102080873 [ITGAM], 100694924 [ITGAM], 100695195 [ITGAM], 100706709 [ITGAM], 100708312 [ITGAM], 100706614 [ITGAM], 100707242 [ITGAM], 100708582 [ITGAM], 100708851 [ITGAM], 100709123 [ITGAM], 100709934 [ITGAM], 102081848 [ITGAM], 106098356 [ITGAM], 109203257 [ITGAM], 100692535 [ITGB1], 100703476 [ITGB2], 109194284 [ITGB2], 100699105 [ITGB3])
  itga1 group -> src/100690332 [SRC]; the complex of crk/crkl/100696389 [CRK] + bcar1 + ptk2aa/ptk2
  src/100690332 [SRC] phosphorylates arhgap35b/arhgap35a
  arhgap35b/arhgap35a -| rhoca group
  the complex of crk/crkl/100696389 [CRK] + bcar1 + ptk2aa/ptk2 -> dock1
  dock1 -> rac1a group
  Acetylcholine -> bdkrb1 group (bdkrb1, chrm2a, chrm3a, chrm3b, chrm4a, chrm4b, chrm5a, chrm5b, 109195918 [BDKRB2], 109195919 [BDKRB2], 100690540 [BDKRB2], 100690814 [BDKRB2], 100689737 [BDKRB2], 100690006 [BDKRB2], 100691617 [BDKRB2], 100691346 [BDKRB2], 100534567 [CHRM2])
  bdkrb1 group -> gng12b/gng12a/100711863 [GNG12]
  gng12b/gng12a/100711863 [GNG12] -> fgd1/fgd; pak1 group
  fgd1/fgd -> cdc42l group (cdc42l, cdc42, 100705444 [CDC42], 100705703 [CDC42], 106096466 [CDC42], 100697482 [CDC42], 109196582 [CDC42], 100705174 [CDC42], 100696557 [CDC42])
  cdc42l group -> pak1 group; iqgap1/iqgap3/iqgap2; 100693248 [DIAPH3]; waslb/wasla/si:dkey-197j19.6
  100693248 [DIAPH3] -> baiap2a/baiap2b/zgc:158689
  baiap2a/baiap2b/zgc:158689 -> enah
  waslb/wasla/si:dkey-197j19.6 -> actr2b group
  kng1 -> bdkrb1 group
  c5 group (c5, c6.2, c7a, c7b, c8a, c8b, c8g, c9) -> akt2 group (akt2, akt1, akt3b, akt3a, 100702193 [AKT])
  akt2 group -> rgcc/si:dkey-27i16.2 (phosphorylation)
  rgcc/si:dkey-27i16.2 -> rhoca group
  vav1 group (vav1, vav2, vav3a, tiam1, 100691909 [VAV], 100698758 [TIAM1]) is linked to pik3ca group via Phosphatidylinositol-3,4,5-trisphosphate
  vav1 group -> rac1a group
  apc2/apc -> arhgef4/spata13
  arhgef4/spata13 -> rac1a group
  actb2 group (actb2, 100694447 [ACTB_G1], 100694183 [ACTB_G1], 100534412 [ACTB_G1]) --- actr2b group
  actb2 group --- cfl2/cfl1l/cfl1; pfn1/pfn2/100707144 [PFN]; tmsb4x
  ssh1a group (ssh1a, ssh2a, ssh2b, ssh1b, si:ch211-203d1.3) dephosphorylates cfl2/cfl1l/cfl1
  myh11a group (myh11a, myh9, 100690099 [MYH9s], 100699125 [MYH9s], 100705764 [MYH9s]) --- actb2 group; myl2a group
  vcl/100707163 [VCL] is linked to pip5k1ca group via 1-Phosphatidyl-D-myo-inositol 4,5-bisphosphate/1-Phosphatidyl-1D-myo-inositol 3,4-bisphosphate
  pip5k1ca group -| scinlb group (scinlb, gsna, scinla, scin, 102082069 [GSN])

## Genes
  lpar1 (100691976): lysophosphatidic acid receptor 1 [K04289]
  100693650: lysophosphatidic acid receptor 2 [K04291]
  lpar2a (100695639): lysophosphatidic acid receptor 2 [K04291]
  cxcl12a (100695280): stromal cell-derived factor 1 [K10031]
  cxcl12b (100709445): stromal cell-derived factor 1 [K10031]
  cxcr4 (100703262): C-X-C chemokine receptor type 4 [K04189]
  100693032: C-X-C chemokine receptor type 4 [K04189]
  f2 (100702313): prothrombin [K01313; EC 3.4.21.5]
  100695510: coagulation factor II (thrombin) receptor [K03914]
  100695247: coagulation factor II (thrombin) receptor [K03914]
  100702757: coagulation factor II (thrombin) receptor [K03914]
  106096766: coagulation factor II (thrombin) receptor [K03914]
  f2r (100706519): coagulation factor II (thrombin) receptor [K03914]
  ins (100692120): insulin [K04526]
  insb (100704156): insulin [K04526]
  egf (100706539): pro-epidermal growth factor [K04357]
  fgf1a (100693787): putative fibroblast growth factor 1 isoform X1 [K18496]
  fgf1 (100705330): fibroblast growth factor 1 isoform X1 [K18496]
  fgf2 (100696875): fibroblast growth factor 2 [K18497]
  fgf22 (100690089): fibroblast growth factor 22 [K04358]
  fgf20a (100696901): fibroblast growth factor 20a [K04358]
  fgf16 (100700557): fibroblast growth factor 16 [K04358]
  fgf24 (100694765): fibroblast growth factor 18 isoform X1 [K04358]
  100708453: fibroblast growth factor 6 [K04358]
  fgf8b (100698613): fibroblast growth factor 8b [K04358]
  100707945: fibroblast growth factor 4-like [K04358]
  fgf18a (100704516): fibroblast growth factor 18 isoform X2 [K04358]
  fgf17 (100689794): fibroblast growth factor 17 isoform X1 [K04358]
  fgf10b (100711857): fibroblast growth factor 10 [K04358]
  fgf5 (100695827): fibroblast growth factor 5 [K04358]
  fgf10a (100700362): fibroblast growth factor 5 [K04358]
  fgf20b (100711879): fibroblast growth factor 20b [K04358]
  fgf7 (100700511): fibroblast growth factor 7 [K04358]
  fgf3 (100705632): LOW QUALITY PROTEIN: fibroblast growth factor 3 [K04358]
  fgf4 (100705897): fibroblast growth factor 4 isoform X1 [K04358]
  fgf8a (100691488): fibroblast growth factor 8 isoform X1 [K04358]
  fgf6 (100698056): fibroblast growth factor 6 isoform X2 [K04358]
  fgf19 (100706425): fibroblast growth factor 19 [K22603]
  fgf21 (100703128): fibroblast growth factor 21 [K22429]
  fgf23 (100708188): fibroblast growth factor 23 [K22428]
  102078062: fibroblast growth factor 23 isoform X1 [K22428]
  pdgfaa (100690958): platelet-derived growth factor subunit A isoform X1 [K04359]
  pdgfab (100702821): platelet-derived growth factor subunit A [K04359]
  100712331: uncharacterized protein LOC100712331 [K17386]
  pdgfd (100700544): platelet-derived growth factor D isoform X2 [K05450]
  pdgfc (100707883): platelet-derived growth factor C [K05450]
  100711613: melanoma receptor tyrosine-protein kinase [K04361; EC 2.7.10.1]
  106097625: epidermal growth factor receptor [K04361; EC 2.7.10.1]
  egfra (100695709): epidermal growth factor receptor isoform X1 [K04361; EC 2.7.10.1]
  100695445: epidermal growth factor receptor isoform X1 [K04361; EC 2.7.10.1]
  fgfr1a (100698136): fibroblast growth factor receptor 1a precursor [K04362; EC 2.7.10.1]
  100707841: fibroblast growth factor receptor 1-A isoform X1 [K04362; EC 2.7.10.1]
  si:ch211-167j9.5 (102078731): tyrosine kinase receptor Cad96Ca [K04362; EC 2.7.10.1]
  100708380: fibroblast growth factor receptor 1-A [K04362; EC 2.7.10.1]
  fgfr2 (100699731): fibroblast growth factor receptor 2 isoform X1 [K05093; EC 2.7.10.1]
  fgfr3 (100689850): fibroblast growth factor receptor 3 isoform X3 [K05094; EC 2.7.10.1]
  fgfr4 (100692465): fibroblast growth factor receptor 4 [K05095; EC 2.7.10.1]
  pdgfra (100692594): platelet-derived growth factor receptor alpha [K04363; EC 2.7.10.1]
  pdgfrb (100695603): platelet-derived growth factor receptor beta [K05089; EC 2.7.10.1]
  100709470: platelet-derived growth factor receptor beta [K05089; EC 2.7.10.1]
  fn1a (100689834): fibronectin [K05717]
  fn1b (100696180): fibronectin isoform X2 [K05717]
  itga1 (100697706): integrin alpha-1 [K06480]
  itga2.2 (100711318): integrin alpha-2 isoform X1 [K06481]
  itga2b (100704409): integrin alpha-IIb isoform X1 [K06476]
  itga3b (100712166): integrin alpha-3 isoform X2 [K06482]
  100705213: integrin alpha-3 isoform X1 [K06482]
  itga4 (100693712): integrin alpha-4 [K06483]
  100696606: integrin alpha-5 isoform X1 [K06484]
  itga5 (100711983): integrin alpha-5 [K06484]
  100704787: integrin alpha-6 [K06485]
  itga6b (100690424): integrin alpha-6 isoform X1 [K06485]
  itga6a (100696272): integrin alpha-6 isoform X1 [K06485]
  itga7 (100693178): integrin alpha-7 isoform X1 [K06583]
  itga8 (100691211): integrin alpha-8 [K06584]
  itga9 (100704407): integrin alpha-9 [K06585]
  itga10 (100708721): integrin alpha-10 isoform X2 [K06586]
  100691061: integrin alpha-11 [K06587]
  itga11a (100690041): integrin alpha-11 [K06587]
  itgav (100697617): integrin alpha-V isoform X1 [K06487]
  100708169: integrin alpha-L [K05718]
  109202376: integrin alpha-L isoform X4 [K05718]
  100708437: integrin alpha-L isoform X3 [K05718]
  100709660: integrin alpha-M [K06461]
  102082286: integrin alpha-M isoform X1 [K06461]
  102080873: integrin alpha-M-like [K06461]
  100694924: integrin alpha-M [K06461]
  100695195: integrin alpha-M [K06461]
  100706709: integrin alpha-M [K06461]
  100708312: integrin alpha-M isoform X2 [K06461]
  100706614: integrin alpha-X [K06461]
  100707242: integrin alpha-M [K06461]
  100708582: integrin alpha-M [K06461]
  100708851: LOW QUALITY PROTEIN: integrin alpha-M [K06461]
  100709123: integrin alpha-M [K06461]
  100709934: integrin alpha-M [K06461]
  102081848: integrin alpha-M-like isoform X1 [K06461]
  106098356: integrin alpha-M [K06461]
  109203257: integrin alpha-M [K06461]
  100692535: integrin beta-1 [K05719]
  100703476: integrin beta-2 isoform X1 [K06464]
  109194284: integrin beta-2 [K06464]
  itgb3b (100708604): integrin beta-3 [K06493]
  100699105: integrin beta-3 isoform X1 [K06493]
  itgb4 (100691235): integrin beta-4 isoform X1 [K06525]
  itgb5 (100693382): integrin beta-5 [K06588]
  itgb6 (100695654): integrin beta-6 isoform X1 [K06589]
  itgb8 (100695610): integrin beta-8 isoform X1 [K06591]
  kng1 (100705815): kininogen-1 isoform X1 [K03898]
  109195918: bradykinin receptor B2 [K03916]
  109195919: bradykinin receptor B2 [K03916]
  100690540: bradykinin receptor B2 [K03916]
  100690814: bradykinin receptor B2 [K03916]
  100689737: bradykinin receptor B2 [K03916]
  100690006: bradykinin receptor B2 [K03916]
  100691617: bradykinin receptor B2 [K03916]
  100691346: bradykinin receptor B2 [K03916]
  bdkrb1 (100691077): bradykinin receptor B2 [K03916]
  100534567: muscarinic acetylcholine receptor M2 [K04130]
  chrm2a (100534441): muscarinic acetylcholine receptor M2a [K04130]
  chrm3a (100534440): cholinergic receptor, muscarinic 3a [K04131]
  chrm3b (100700872): muscarinic acetylcholine receptor M3 [K04131]
  chrm4a (100699420): muscarinic acetylcholine receptor M4 [K04132]
  chrm4b (100691419): muscarinic acetylcholine receptor M4 [K04132]
  chrm5a (100534442): muscarinic acetylcholine receptor M5a [K04133]
  chrm5b (100534444): muscarinic acetylcholine receptor M5 [K04133]
  c5 (100703748): complement C5 [K03994]
  c6.2 (100705566): complement component C6 isoform X1 [K03995]
  c7a (100701281): complement component C7 [K03996]
  c7b (100697225): complement component C7 [K03996]
  c8a (100694264): complement component C8 alpha chain [K03997]
  c8b (100693988): complement component C8 beta chain precursor [K03998]
  c8g (100711827): complement component C8 gamma chain [K03999]
  c9 (100705609): complement component C9 [K04000]
  gna12a (100695956): guanine nucleotide-binding protein subunit alpha-12 isoform X1 [K04346]
  gna13b (100701321): guanine nucleotide-binding protein subunit alpha-13 [K04639]
  100712037: guanine nucleotide-binding protein subunit alpha-13 [K04639]
  gng12b (100700730): guanine nucleotide-binding protein G(I)/G(S)/G(O) subunit gamma-12 [K04347]
  gng12a (100698985): guanine nucleotide-binding protein G(I)/G(S)/G(O) subunit gamma-12 [K04347]
  100711863: guanine nucleotide-binding protein G(I)/G(S)/G(O) subunit gamma-7 [K04347]
  fgd1 (109194285): FYVE, RhoGEF and PH domain-containing protein 1 [K05720]
  fgd (100689713): FYVE, RhoGEF and PH domain-containing protein 3 isoform X3 [K05722]
  ptk2aa (100692252): focal adhesion kinase 1 isoform X5 [K05725; EC 2.7.10.2]
  ptk2 (100700494): focal adhesion kinase 1 isoform X1 [K05725; EC 2.7.10.2]
  bcar1 (100705076): breast cancer anti-estrogen resistance protein 1 isoform X1 [K05726]
  100696389: adapter molecule crk [K04438]
  crk (100705099): adapter molecule crk isoform X1 [K04438]
  crkl (100708521): crk-like protein [K04438]
  dock1 (100711819): dedicator of cytokinesis protein 1 isoform X1 [K13708]
  100690332: proto-oncogene tyrosine-protein kinase Src isoform X1 [K05704; EC 2.7.10.2]
  src (100692677): proto-oncogene tyrosine-protein kinase Src isoform X4 [K05704; EC 2.7.10.2]
  sos2 (100701539): son of sevenless homolog 2 [K03099]
  sos1 (100706444): LOW QUALITY PROTEIN: son of sevenless homolog 1 [K03099]
  hras (100706358): GTPase HRas [K02833]
  zgc:55558 (100703836): GTPase KRas [K07827]
  kras (100694749): GTPase KRas isoform X2 [K07827]
  rras (100699786): ras-related protein R-Ras isoform X1 [K07830]
  rras2 (100693950): ras-related protein R-Ras2 [K07830]
  mrasa (100690274): ras-related protein M-Ras [K07831]
  arhgef6 (100704152): rho guanine nucleotide exchange factor 6 isoform X1 [K05729]
  pik3ca (100704479): phosphatidylinositol 4,5-bisphosphate 3-kinase catalytic subunit alpha isoform [K00922; EC 2.7.1.153]
  zgc:158659 (100707861): phosphatidylinositol 4,5-bisphosphate 3-kinase catalytic subunit alpha isoform [K00922; EC 2.7.1.153]
  100706609: phosphatidylinositol 4,5-bisphosphate 3-kinase catalytic subunit alpha isoform [K00922; EC 2.7.1.153]
  pik3cd (100705849): phosphatidylinositol 4,5-bisphosphate 3-kinase catalytic subunit delta isoform [K00922; EC 2.7.1.153]
  pik3cb (100691322): phosphatidylinositol 4,5-bisphosphate 3-kinase catalytic subunit beta isoform [K00922; EC 2.7.1.153]
  pik3r2 (100693657): phosphoinositide-3-kinase regulatory subunit alpha/beta/delta [K02649]
  100710015: phosphoinositide-3-kinase regulatory subunit alpha/beta/delta [K02649]
  100709733: phosphoinositide-3-kinase regulatory subunit alpha/beta/delta [K02649]
  pik3r1 (100691647): phosphatidylinositol 3-kinase regulatory subunit alpha isoform X1 [K02649]
  100708273: phosphoinositide-3-kinase regulatory subunit alpha/beta/delta [K02649]
  pik3r3b (100690473): phosphoinositide-3-kinase regulatory subunit alpha/beta/delta [K02649]
  vav1 (100699613): proto-oncogene vav isoform X1 [K05730]
  100691909: guanine nucleotide exchange factor VAV3 isoform X3 [K05730]
  vav2 (100707159): guanine nucleotide exchange factor VAV2 isoform X4 [K05730]
  vav3a (100709469): guanine nucleotide exchange factor VAV3 isoform X2 [K05730]
  100698758: T-lymphoma invasion and metastasis-inducing protein 1 isoform X1 [K05731]
  tiam1 (100694077): T-lymphoma invasion and metastasis-inducing protein 1 [K05731]
  araf (100698373): serine/threonine-protein kinase A-Raf [K08845; EC 2.7.11.1]
  braf (100708231): serine/threonine-protein kinase B-raf isoform X1 [K04365; EC 2.7.11.1]
  raf1a (100709219): RAF proto-oncogene serine/threonine-protein kinase isoform X1 [K04366; EC 2.7.11.1]
  mos (100695699): proto-oncogene serine/threonine-protein kinase mos [K04367; EC 2.7.11.1]
  map2k1 (100694033): dual specificity mitogen-activated protein kinase kinase 1 [K04368; EC 2.7.12.2]
  map2k2a (100708547): dual specificity mitogen-activated protein kinase kinase 2 [K04369; EC 2.7.12.2]
  map2k2b (100697571): dual specificity mitogen-activated protein kinase kinase 2 [K04369; EC 2.7.12.2]
  mapk3 (100697722): mitogen-activated protein kinase 1 [K04371; EC 2.7.11.24]
  mapk1 (100701546): mitogen-activated protein kinase 1 [K04371; EC 2.7.11.24]
  akt2 (100707971): RAC-beta serine/threonine-protein kinase [K04456; EC 2.7.11.1]
  akt1 (100705233): RAC-alpha serine/threonine-protein kinase [K04456; EC 2.7.11.1]
  akt3b (100692017): RAC-gamma serine/threonine-protein kinase [K04456; EC 2.7.11.1]
  100702193: RAC-beta serine/threonine-protein kinase isoform X1 [K04456; EC 2.7.11.1]
  akt3a (100691860): RAC-gamma serine/threonine-protein kinase [K04456; EC 2.7.11.1]
  rgcc (100690121): regulator of cell cycle RGCC [K26108]
  si:dkey-27i16.2 (100696796): regulator of cell cycle RGCC [K26108]
  arhgef1 (102081168): rho guanine nucleotide exchange factor 1 isoform X1 [K12330]
  arhgef12a (100699405): rho guanine nucleotide exchange factor 12 isoform X1 [K07532]
  arhgap35b (100710886): rho GTPase-activating protein 35 [K05732]
  arhgap35a (100690580): rho GTPase-activating protein 35 [K05732]
  rhoca (100694803): rho-related GTP-binding protein RhoA-D [K04513]
  100696538: rho-related GTP-binding protein RhoA-C [K04513]
  100710477: rho-related GTP-binding protein RhoA-B [K04513]
  rhoaa (100698785): rho-related GTP-binding protein RhoA-C [K04513]
  rhoab (100707445): rho-related GTP-binding protein RhoA-B [K04513]
  100696401: ras-related C3 botulinum toxin substrate 1-like [K04392]
  106096418: ras-related C3 botulinum toxin substrate 1-like isoform X3 [K04392]
  100697553: ras-related C3 botulinum toxin substrate 1 [K04392]
  rac1a (100708583): ras-related C3 botulinum toxin substrate 1 [K04392]
  100696834: ras-related C3 botulinum toxin substrate 1-like [K04392]
  rac2 (100708296): ras-related C3 botulinum toxin substrate 2 [K07860]
  rac3b (100712409): LOW QUALITY PROTEIN: ras-related C3 botulinum toxin substrate 3 [K07861]
  100705444: cell division control protein 42 homolog isoform X3 [K04393]
  100705703: cell division control protein 42 homolog isoform X2 [K04393]
  106096466: cell division control protein 42 homolog isoform X1 [K04393]
  cdc42l (100712562): cell division control protein 42 homolog [K04393]
  100697482: cell division control protein 42 homolog isoform X2 [K04393]
  109196582: cell division control protein 42 homolog [K04393]
  100705174: cell division control protein 42 homolog isoform X1 [K04393]
  cdc42 (100691174): cell division control protein 42 homolog isoform X1 [K04393]
  100696557: cell division control protein 42 homolog [K04393]
  pak1 (100698864): serine/threonine-protein kinase PAK 1 isoform X2 [K04409; EC 2.7.11.1]
  pak2b (100708502): serine/threonine-protein kinase PAK 2 [K04410; EC 2.7.11.1]
  100710923: serine/threonine-protein kinase PAK 2 isoform X1 [K04410; EC 2.7.11.1]
  100690197: serine/threonine-protein kinase PAK 3 isoform X1 [K05733; EC 2.7.11.1]
  pak4 (100708294): serine/threonine-protein kinase PAK 4 [K05734; EC 2.7.11.1]
  pak5 (100697856): serine/threonine-protein kinase PAK 5 isoform X2 [K05736; EC 2.7.11.1]
  pak6 (100706553): serine/threonine-protein kinase PAK 6 [K05735; EC 2.7.11.1]
  pak6b (100696183): serine/threonine-protein kinase PAK 6 isoform X3 [K05735; EC 2.7.11.1]
  100696931: rho guanine nucleotide exchange factor 7 isoform X2 [K13710]
  arhgef7a (100695420): rho guanine nucleotide exchange factor 7 isoform X1 [K13710]
  git1 (100708130): ARF GTPase-activating protein GIT1 isoform X2 [K05737]
  rock1 (100697034): LOW QUALITY PROTEIN: rho-associated protein kinase 1 [K04514; EC 2.7.11.39]
  rock2a (100709780): rho-associated protein kinase 2 isoform X3 [K17388; EC 2.7.11.39]
  100701417: rho-associated protein kinase 2 isoform X1 [K17388; EC 2.7.11.39]
  mylka (100694458): myosin light chain kinase, smooth muscle isoform X1 [K00907; EC 2.7.11.18]
  100704596: myosin light chain kinase, smooth muscle [K00907; EC 2.7.11.18]
  mylk4b (100698528): myosin light chain kinase family member 4 isoform X1 [K00907; EC 2.7.11.18]
  100690170: myosin light chain kinase, smooth muscle [K00907; EC 2.7.11.18]
  mylk4a (100704574): myosin light chain kinase 3 isoform X2 [K00907; EC 2.7.11.18]
  100704504: myosin light chain kinase, smooth muscle isoform X1 [K00907; EC 2.7.11.18]
  100692155: serine/threonine-protein phosphatase PP1-beta catalytic subunit [K06269; EC 3.1.3.16]
  100692170: serine/threonine-protein phosphatase PP1-beta catalytic subunit [K06269; EC 3.1.3.16]
  ppp1caa (100691882): serine/threonine-protein phosphatase alpha-2 isoform [K06269; EC 3.1.3.16]
  ppp1cab (100706881): serine/threonine-protein phosphatase alpha-2 isoform [K06269; EC 3.1.3.16]
  109196021: serine/threonine-protein phosphatase PP1-beta catalytic subunit isoform X1 [K06269; EC 3.1.3.16]
  ppp1cc (100689853): serine/threonine-protein phosphatase PP1-gamma catalytic subunit [K06269; EC 3.1.3.16]
  zmp:0000001167 (100691168): protein phosphatase 1 regulatory subunit 12A isoform X1 [K06270]
  ppp1r12a (100701481): protein phosphatase 1 regulatory subunit 12A isoform X3 [K06270]
  ppp1r12b (100701156): protein phosphatase 1 regulatory subunit 12B isoform X5 [K12329]
  ppp1r12c (109194150): protein phosphatase 1 regulatory subunit 12C isoform X2 [K17457]
  myl2a (100699907): myosin regulatory light chain 2 [K10351]
  myl2b (100690118): myosin regulatory light chain 2 [K10351]
  106098660: myosin regulatory light chain 7 [K12754]
  myl7 (106098659): myosin regulatory light chain 7 [K12754]
  myl9b (100697131): myosin regulatory light polypeptide 9 [K12755]
  100710463: myosin regulatory light chain 2, smooth muscle minor isoform [K12757]
  myl12.2 (100708845): myosin regulatory light polypeptide 9 [K12757]
  mylpfa (100702521): myosin regulatory light chain 2, skeletal muscle isoform [K12758]
  mylpfb (100709026): myosin regulatory light chain 2, skeletal muscle isoform [K12758]
  100690099: myosin-10 isoform X3 [K10352]
  myh11a (100691292): myosin-11 isoform X1 [K10352]
  100699125: myosin-10 isoform X5 [K10352]
  100705764: myosin-9 isoform X1 [K10352]
  myh9 (100707073): myosin-9 isoform X1 [K10352]
  diaph1 (100711292): LOW QUALITY PROTEIN: protein diaphanous homolog 1 [K05740]
  diaph2 (100712010): protein diaphanous homolog 2 [K05741]
  109196493: Na(+)/H(+) exchanger beta-like isoform X2 [K05742]
  slc9a1a (100705611): sodium/hydrogen exchanger 1 isoform X2 [K05742]
  slc9a1b (100693255): Na(+)/H(+) exchanger beta [K05742]
  100711435: phosphatidylinositol 4-phosphate 5-kinase type-1 gamma isoform X7 [K00889; EC 2.7.1.68]
  pip5k1ca (100697221): phosphatidylinositol 4-phosphate 5-kinase type-1 gamma isoform X1 [K00889; EC 2.7.1.68]
  pip5k1ab (100701476): phosphatidylinositol 4-phosphate 5-kinase type-1 alpha isoform X1 [K00889; EC 2.7.1.68]
  100711950: phosphatidylinositol 4-phosphate 5-kinase type-1 alpha [K00889; EC 2.7.1.68]
  pip5k1bb (100707864): phosphatidylinositol 4-phosphate 5-kinase type-1 beta [K00889; EC 2.7.1.68]
  pip5k1ba (100698290): phosphatidylinositol 4-phosphate 5-kinase type-1 beta isoform X1 [K00889; EC 2.7.1.68]
  pip4k2aa (100711288): phosphatidylinositol 5-phosphate 4-kinase type-2 alpha [K00920; EC 2.7.1.149]
  pip4k2ca (100707852): phosphatidylinositol 5-phosphate 4-kinase type-2 gamma [K00920; EC 2.7.1.149]
  100705399: phosphatidylinositol 5-phosphate 4-kinase type-2 gamma [K00920; EC 2.7.1.149]
  pip4k2b (100701287): phosphatidylinositol 5-phosphate 4-kinase type-2 beta [K00920; EC 2.7.1.149]
  pikfyve (100695781): 1-phosphatidylinositol 3-phosphate 5-kinase isoform X6 [K00921; EC 2.7.1.150]
  limk1a (100693040): LIM domain kinase 1 isoform X1 [K05743; EC 2.7.11.1]
  100704692: LIM domain kinase 1 isoform X3 [K05743; EC 2.7.11.1]
  limk2 (100704902): LIM domain kinase 2 [K05744; EC 2.7.11.1]
  100693248: protein diaphanous homolog 3 isoform X2 [K05745]
  zgc:158689 (100691738): brain-specific angiogenesis inhibitor 1-associated protein 2 [K05627]
  baiap2a (100696811): brain-specific angiogenesis inhibitor 1-associated protein 2 isoform X1 [K05627]
  baiap2b (100711936): brain-specific angiogenesis inhibitor 1-associated protein 2 isoform X1 [K05627]
  enah (100701304): LOW QUALITY PROTEIN: protein enabled homolog [K05746]
  si:dkey-197j19.6 (102076870): neural Wiskott-Aldrich syndrome protein isoform X1 [K23612]
  waslb (100693780): LOW QUALITY PROTEIN: neural Wiskott-Aldrich syndrome protein [K23612]
  wasla (100711937): LOW QUALITY PROTEIN: neural Wiskott-Aldrich syndrome protein [K23612]
  wasf2 (100697143): wiskott-Aldrich syndrome protein family member 2 [K05748]
  cyfip2 (100704422): cytoplasmic FMR1-interacting protein 2 isoform X1 [K05749]
  cyfip1 (100711402): cytoplasmic FMR1-interacting protein 1 [K05749]
  nckap1l (100692363): nck-associated protein 1-like [K05750]
  nckap1 (100692943): nck-associated protein 1 isoform X3 [K05750]
  abi2b (100698321): LOW QUALITY PROTEIN: abl interactor 2 [K05751]
  100698414: abl interactor 2 isoform X1 [K05751]
  brk1 (100708170): protein BRICK1 [K05752]
  wasf1 (100693709): wiskott-Aldrich syndrome protein family member 1 isoform X1 [K05753]
  zgc:101810 (100695482): actin-related protein 2 isoform X1 [K17260]
  actr2b (100710986): actin-related protein 2 [K17260]
  100699229: actin-related protein 3 [K18584]
  actr3b (100709824): actin-related protein 3B isoform X1 [K18584]
  100711948: actin-related protein 3 [K18584]
  arpc1a (100695429): actin-related protein 2/3 complex subunit 1A [K05757]
  arpc1b (100695691): actin-related protein 2/3 complex subunit 1B [K05757]
  zgc:86896 (100704563): actin-related protein 2/3 complex subunit 1A isoform X1 [K05757]
  arpc2 (100699436): actin-related protein 2/3 complex subunit 2 [K05758]
  arpc3 (100709598): actin-related protein 2/3 complex subunit 3 [K05756]
  100702706: actin-related protein 2/3 complex subunit 4 [K05755]
  arpc4 (100696600): actin-related protein 2/3 complex subunit 4 [K05755]
  arpc5b (100698314): actin-related protein 2/3 complex subunit 5 [K05754]
  100702953: actin-related protein 2/3 complex subunit 5 [K05754]
  100694447: actin, cytoplasmic 2-like isoform X1 [K05692]
  actb2 (100534414): actin, cytoplasmic 1 [K05692]
  100694183: actin, cytoplasmic 1 [K05692]
  100534412: actin, cytoplasmic 2 [K05692]
  pfn1 (100700117): profilin-1 [K05759]
  pfn2 (100707933): profilin-2 isoform X2 [K05759]
  100707144: profilin-2 isoform X2 [K05759]
  100706266: paxillin isoform X4 [K05760]
  pxnb (100707013): paxillin isoform X3 [K05760]
  ezrb (100692529): ezrin [K08007]
  ezra (100692424): ezrin [K08007]
  100697050: radixin isoform X2 [K05762]
  100691947: radixin [K05762]
  msna (100710883): moesin isoform X1 [K05763]
  100702004: moesin isoform X2 [K05763]
  tmsb4x (100702585): thymosin beta-4 [K05764]
  cfl2 (100699342): cofilin-2 [K05765]
  cfl1l (100691336): cofilin-2 [K05765]
  cfl1 (100692616): cofilin-1 [K05765]
  ssh1a (100705960): protein phosphatase Slingshot homolog 1 isoform X1 [K05766; EC 3.1.3.16, 3.1.3.48]
  si:ch211-203d1.3 (100698666): protein phosphatase Slingshot homolog 3 isoform X1 [K05766; EC 3.1.3.16, 3.1.3.48]
  ssh2a (100708672): LOW QUALITY PROTEIN: protein phosphatase Slingshot homolog 2 [K05766; EC 3.1.3.16, 3.1.3.48]
  ssh2b (100702311): protein phosphatase Slingshot homolog 2 isoform X1 [K05766; EC 3.1.3.16, 3.1.3.48]
  ssh1b (100694270): protein phosphatase Slingshot homolog 1 isoform X1 [K05766; EC 3.1.3.16, 3.1.3.48]
  vcl (100704058): vinculin [K05700]
  100707163: vinculin isoform X7 [K05700]
  iqgap1 (100707758): ras GTPase-activating-like protein IQGAP1 [K16848]
  iqgap3 (100712425): ras GTPase-activating-like protein IQGAP3 isoform X1 [K05767]
  iqgap2 (100705988): ras GTPase-activating-like protein IQGAP2 [K05767]
  scinlb (100699882): gelsolin isoform X1 [K05768]
  gsna (100712345): gelsolin isoform X2 [K05768]
  scinla (100693604): gelsolin [K05768]
  102082069: LOW QUALITY PROTEIN: gelsolin [K05768]
  scin (100701312): adseverin isoform X1 [K05768]
  actn1 (100696265): alpha-actinin-1 isoform X4 [K05699]
  actn4 (100708272): alpha-actinin-4 isoform X1 [K05699]
  apc2 (100696028): adenomatous polyposis coli protein 2 [K02085]
  apc (100709462): LOW QUALITY PROTEIN: adenomatous polyposis coli protein [K02085]
  arhgef4 (100693116): rho guanine nucleotide exchange factor 4 isoform X1 [K05769]
  spata13 (100701814): uncharacterized protein LOC100701814 isoform X1 [K05769]

## Compounds on the reference map, across all species
1-Acyl-sn-glycerol 3-phosphate; Acetylcholine; 1-Phosphatidyl-D-myo-inositol 4,5-bisphosphate; Phosphatidylinositol-3,4,5-trisphosphate; 1-Phosphatidyl-1D-myo-inositol 3,4-bisphosphate

## Related pathways
  MAPK signaling pathway; Focal adhesion; Adherens junction
